SF3B2: predicted functional interactions
Reactome functional interaction network. Organism: Homo sapiens.

SF3B2 has a predicted functional interaction (classifier score) with ADARB1 (0.89), DHX8 (0.96), GEMIN5 (0.95), HNRNPH3 (0.93), HSF1 (0.89), LARP7 (0.94), PRPF40B (0.92), RALY (0.88), RBM28 (0.92), SART3 (0.89), SCNM1 (0.89), SFPQ (0.93), SLU7 (0.89), SRPK1 (0.93), SUGP2 (0.90), TAF15 (0.89), TFIP11 (0.89), THOC1 (0.89), THRAP3 (0.89), ZCCHC8 (0.91).